A KEGG organism pathway
Organism: Fructilactobacillus sanfranciscensis (Prokaryotes > Bacteria > Bacilli > Fructilactobacillus)
Genes are placed on KEGG's reference pathway by orthology. The organism may not use every step.

Reaction sequence 1:
1) beta-D-Glucose 6-phosphate => D-Glucono-1,5-lactone 6-phosphate. beta-D-Glucose 6-phosphate + NADP+ <=> D-Glucono-1,5-lactone 6-phosphate + NADPH + H+ (R02736, EC 1.1.1.363, 1.1.1.49). Catalysed by glucose-6-phosphate 1-dehydrogenase: zwf (LSA_00670). Alternatively: beta-D-Glucose 6-phosphate + NAD+ <=> D-Glucono-1,5-lactone 6-phosphate + NADH + H+ (R10907, EC 1.1.1.363). Catalysed by glucose-6-phosphate 1-dehydrogenase: zwf.
2) D-Glucono-1,5-lactone 6-phosphate => 6-Phospho-D-gluconate. D-Glucono-1,5-lactone 6-phosphate + H2O <=> 6-Phospho-D-gluconate (R02035, EC 3.1.1.31). Catalysed by 6-phosphogluconolactonase: LSA_05510.
3) 6-Phospho-D-gluconate => D-Ribulose 5-phosphate. 6-Phospho-D-gluconate + NADP+ <=> D-Ribulose 5-phosphate + CO2 + NADPH + H+ (R01528, EC 1.1.1.44). Catalysed by 6-phosphogluconate dehydrogenase: gnd (LSA_00660). Alternatively: 6-Phospho-D-gluconate + NAD+ <=> D-Ribulose 5-phosphate + CO2 + NADH + H+ (R10221, EC 1.1.1.343). Catalysed by 6-phosphogluconate dehydrogenase: gnd.

Reaction sequence 2 (genes listed for only part of it):
1) beta-D-Glucose 6-phosphate => D-Glucono-1,5-lactone 6-phosphate. Reaction R02736 (zwf), as in step 1 of reaction sequence 1. Alternatively: Reaction R10907 (zwf), as in step 1 of reaction sequence 1.
2) D-Glucono-1,5-lactone 6-phosphate => 6-Phospho-D-gluconate. Reaction R02035 (LSA_05510), as in step 2 of reaction sequence 1.
3) 6-Phospho-D-gluconate => D-Ribulose 5-phosphate. Reaction R01528 (gnd), as in step 3 of reaction sequence 1. Alternatively: Reaction R10221 (gnd), as in step 3 of reaction sequence 1.
4) D-Ribulose 5-phosphate <=> D-Xylulose 5-phosphate (R01529, EC 5.1.3.1). Catalysed by ribulose-phosphate 3-epimerase: rpe (LSA_06700).
5) From the product of step 3: D-Ribulose 5-phosphate <=> D-Ribose 5-phosphate. D-Ribose 5-phosphate <=> D-Ribulose 5-phosphate (R01056, EC 5.3.1.6). Catalysed by ribose 5-phosphate isomerase A: rpiA (LSA_04470).
6) D-Ribose 5-phosphate + D-Xylulose 5-phosphate <=> Sedoheptulose 7-phosphate + D-Glyceraldehyde 3-phosphate. Reaction R01641. No gene is listed for this step.
7) Sedoheptulose 7-phosphate + D-Glyceraldehyde 3-phosphate <=> D-Erythrose 4-phosphate + D-Fructose 6-phosphate. Reaction R08575. No gene is listed for this step.
8) D-Erythrose 4-phosphate + D-Xylulose 5-phosphate <=> D-Fructose 6-phosphate + D-Glyceraldehyde 3-phosphate. Reaction R01067. No gene is listed for this step.
9) D-Fructose 6-phosphate <=> alpha-D-Glucose 6-phosphate. alpha-D-Glucose 6-phosphate <=> D-Fructose 6-phosphate (R13199, EC 5.3.1.9). Catalysed by glucose-6-phosphate isomerase: pgi (LSA_05790).
10) alpha-D-Glucose 6-phosphate <=> beta-D-Glucose 6-phosphate (R02739, EC 5.3.1.9). Catalysed by glucose-6-phosphate isomerase: pgi.

Further reactions:
* D-Ribulose 5-phosphate + Formaldehyde <=> D-arabino-Hex-3-ulose 6-phosphate (R05338, EC 4.1.2.43). Catalysed by 3-hexulose-6-phosphate synthase: LSA_03490.
* D-Ribose 5-phosphate <=> 5-Phospho-alpha-D-ribose 1-diphosphate. ATP + D-Ribose 5-phosphate <=> AMP + 5-Phospho-alpha-D-ribose 1-diphosphate (R01049, EC 2.7.6.1). Catalysed by ribose-phosphate pyrophosphokinase: prs1 (LSA_09930), prs1 (LSA_04050).
* D-Xylulose 5-phosphate => D-Glyceraldehyde 3-phosphate. D-Xylulose 5-phosphate + Orthophosphate <=> Acetyl phosphate + D-Glyceraldehyde 3-phosphate + H2O (R01621, EC 4.1.2.9). Catalysed by xylulose-5-phosphate/fructose-6-phosphate phosphoketolase: LSA_02300.
* alpha-D-Glucose 6-phosphate <=> beta-D-Fructose 6-phosphate (R02740, EC 5.3.1.9). Catalysed by glucose-6-phosphate isomerase: pgi.
* D-Gluconic acid => 6-Phospho-D-gluconate. ATP + D-Gluconic acid <=> ADP + 6-Phospho-D-gluconate (R01737, EC 2.7.1.12). Catalysed by gluconokinase: gntK (LSA_10640).
* D-Ribose <=> D-Ribose 5-phosphate. ATP + D-Ribose <=> ADP + D-Ribose 5-phosphate (R01051, EC 2.7.1.15). Catalysed by ribokinase: rbsK (LSA_02830).
* alpha-D-Ribose 1-phosphate <=> D-Ribose 5-phosphate (R01057, EC 5.4.2.2). Catalysed by phosphoglucomutase: pgcA (LSA_12330).
* Deoxyribose <=> 2-Deoxy-D-ribose 5-phosphate. 2-Deoxy-D-ribose 5-phosphate + ADP <=> Deoxyribose + ATP (R02750, EC 2.7.1.15). Catalysed by ribokinase: rbsK.

Name of this pathway: Pentose phosphate pathway - Fructilactobacillus sanfranciscensis
KEGG pathway lsn00030
Class: Metabolism > Carbohydrate metabolism

The pentose phosphate pathway is a process of glucose turnover that produces NADPH as reducing equivalents and pentoses as essential parts of nucleotides. There are two different phases in the pathway. One is irreversible oxidative phase in which glucose-6P is converted to ribulose-5P by oxidative decarboxylation, and NADPH is generated. The other is reversible non-oxidative phase in which phosphorylated sugars are interconverted to generate xylulose-5P, ribulose-5P, and ribose-5P. Phosphoribosyl pyrophosphate (PRPP) formed from ribose-5P is an activated compound used in the biosynthesis of histidine and purine/pyrimidine nucleotides. This pathway map also shows the Entner-Doudoroff pathway where 6-P-gluconate is dehydrated and then cleaved into pyruvate and glyceraldehyde-3P.

Modules complete in this genome:
* PRPP biosynthesis, ribose-5P => PRPP (M00005)
* Pentose phosphate pathway, oxidative phase, glucose-6P => ribulose-5P (M00006)
